L-valine biosynthesis in Halobacillus alkaliphilus

Class: Amino-acid biosynthesis. Proteins placed by automatic annotation (unreviewed entries).

Sub-pathway: L-valine from pyruvate
Step 1 of 4: acetolactate synthase (EC 2.2.1.6). Genes: SAMN05216353_14617 (A0A1I2S5B2), SAMN05216353_14618 (A0A1I2SA88)
  2 pyruvate + H(+) = (2S)-2-acetolactate + CO2 [RHEA:25249]
Step 2 of 4: ketol-acid reductoisomerase (NADP(+)) (EC 1.1.1.86); ketol-acid reductoisomerase [NAD(P)(+)] (EC 1.1.1.383). Genes: ilvC (SAMN05216353_14619, A0A1I2S2E6)
  (2R)-2,3-dihydroxy-3-methylbutanoate + NADP(+) = (2S)-2-acetolactate + NADPH + H(+) [RHEA:22068]
  (2R,3R)-2,3-dihydroxy-3-methylpentanoate + NADP(+) = (S)-2-ethyl-2-hydroxy-3-oxobutanoate + NADPH + H(+) [RHEA:13493]
Step 3 of 4: dihydroxy-acid dehydratase (EC 4.2.1.9). Genes: ilvD (SAMN05216353_11367, A0A1I2MKH0)
  (2R)-2,3-dihydroxy-3-methylbutanoate = 3-methyl-2-oxobutanoate + H2O [RHEA:24809]
  (2R,3R)-2,3-dihydroxy-3-methylpentanoate = (S)-3-methyl-2-oxopentanoate + H2O [RHEA:27694]
Step 4 of 4: branched-chain-amino-acid transaminase (EC 2.6.1.42). Genes: SAMN05216353_10421 (A0A1I2KGA9)
  L-leucine + 2-oxoglutarate = 4-methyl-2-oxopentanoate + L-glutamate [RHEA:18321]
  L-isoleucine + 2-oxoglutarate = (S)-3-methyl-2-oxopentanoate + L-glutamate [RHEA:24801]
  L-valine + 2-oxoglutarate = 3-methyl-2-oxobutanoate + L-glutamate [RHEA:24813]
Step 4 of 4: branched-chain-amino-acid transaminase (EC 2.6.1.42). Genes: ilvE (SAMN05216353_14615, A0A1I2S219)
  L-isoleucine + 2-oxoglutarate = (S)-3-methyl-2-oxopentanoate + L-glutamate [RHEA:24801]
  L-leucine + 2-oxoglutarate = 4-methyl-2-oxopentanoate + L-glutamate [RHEA:18321]
  L-valine + 2-oxoglutarate = 3-methyl-2-oxobutanoate + L-glutamate [RHEA:24813]
